Fatty acid reduction for biolumincescence in Aspergillus bombycis

Class: Lipid metabolism. Proteins placed by automatic annotation (unreviewed entries).

Other members. Genes: ABOM_008452 (A0A1F7ZT77)
